L-homocysteine biosynthesis in Moraxella cuniculi DSM 21768

Class: Amino-acid biosynthesis. Proteins placed by automatic annotation (unreviewed entries).

Sub-pathway: L-homocysteine from S-adenosyl-L-homocysteine
Step 1 of 1: adenosylhomocysteinase (EC 3.13.2.1). Genes: ahcY (SAMN02745664_10735, A0A1N7ESG2)
  S-adenosyl-L-homocysteine + H2O = L-homocysteine + adenosine [RHEA:21708]
